One subsystem of KBase model GCF_000223395.1, a genome-scale metabolic model of Pyrolobus fumarii 1A: 13 reactions and 11 genes.
The model file names no subsystems; reactions are grouped by the subsystem or pathway that their identifiers have in BiGG, VMH, KEGG or MetaCyc, so a group may be only a fragment of its pathway.

- H2S + O-Acetyl-L-serine => Acetate + L-Cysteine in the cytosol. O3-acetyl-L-serine:hydrogen-sulfide 2-amino-2-carboxyethyltransferase (EC 2.5.1.47, 2.5.1.65), encoded by PYRFU_RS05525 and PYRFU_RS04015.
- L-Cysteine + O-Acetyl-L-homoserine <=> Acetate + H+ + Cystathionine in the cytosol. O-Acetyl-L-homoserine succinate-lyase (adding cysteine) (EC 2.5.1.48), encoded by PYRFU_RS03465.
- H2O + S-Adenosyl-homocysteine <=> Homocysteine + Adenosine in the cytosol. S-Adenosyl-L-homocysteine hydrolase (EC 3.3.1.1), encoded by ahcY.
- Homocysteine + 5-Methyltetrahydropteroyltri-L-glutamate <=> L-Methionine + Tetrahydropteroyltri-L-glutamate in the cytosol. 5-Methyltetrahydropteroyltri-L-glutamate:L-homocysteine S-methyltransferase (EC 2.1.1.14), encoded by PYRFU_RS01495.
- H2O + ATP + L-Methionine => Phosphate + PPi + S-Adenosyl-L-methionine + H+ in the cytosol. ATP:L-methionine S-adenosyltransferase (EC 2.5.1.6), encoded by PYRFU_RS00800.
- S-Adenosyl-L-methionine + H+ => CO2 + S-Adenosylmethioninamine in the cytosol. S-adenosyl-L-methionine carboxy-lyase [(5-deoxy-5-adenosyl)(3-aminopropyl)methylsulfonium-forming] (EC 4.1.1.50), encoded by speD and speD.
- Putrescine + S-Adenosylmethioninamine => H+ + 5-Methylthioadenosine + Spermidine in the cytosol. S-Adenosylmethioninamine:putrescine 3-aminopropyltransferase (EC 2.5.1.16), encoded by PYRFU_RS04795 and speE.
- Phosphate + 5-Methylthioadenosine <=> Adenine + methylthioribose-1-phosphate in the cytosol. S-methyl-5'-thioadenosine:phosphate S-methyl-5-thio-alpha-D-ribosyl-transferase (EC 2.4.2.28), encoded by PYRFU_RS08370.
- methylthioribose-1-phosphate <=> methylthioribulose-1-phosphate in the cytosol. 5-Methylthio-5-deoxy-D-ribose-1-phosphate ketol-isomerase (EC 5.3.1.23), encoded by mtnA.
- Succinyl-CoA + L-Homoserine => CoA + O-Succinyl-L-homoserine in the cytosol. Succinyl-CoA:L-homoserine O-succinyltransferase (EC 2.3.1.46), no gene assigned.
- H2O + O-Succinyl-L-homoserine => NH3 + Succinate + H+ + 2-Oxobutyrate in the cytosol. O-Succinyl-L-homoserine succinate-lyase (deaminating; 2-oxobutanoate-forming) (EC 2.5.1.48, 4.3.1.-), encoded by PYRFU_RS03465.
- H2S + O-Succinyl-L-homoserine => Succinate + Homocysteine in the cytosol. O4-succinyl-L-homoserine:hydrogen sulfide S-(3-amino-3-carboxypropyl)transferase (EC 2.5.1.-, 2.5.1.48), no gene assigned.
- NH3 + Pyruvate + H+ + H2S => H2O + L-Cysteine in the cytosol. L-Cysteine hydrogen-sulfide-lyase (deaminating; pyruvate-forming) (EC 4.1.99.1, 4.4.1.1, 4.4.1.28), no gene assigned.

Genes: PYRFU_RS05525, PYRFU_RS04015, mtnA, PYRFU_RS08370, PYRFU_RS01495, PYRFU_RS00800, PYRFU_RS03465, PYRFU_RS04795, speE, ahcY, speD

Subsystem: Cysteine and methionine metabolism